Transport, Inner Membrane in Acidovorax wautersii DSM 27981 (part 1 of 2)
Subsystem of EMBL GEMs Acidovorax wautersii DSM 27981, a genome-scale metabolic model of Acidovorax wautersii DSM 27981. It holds 187 reactions and 122 genes.
The model file names no subsystems; reactions are grouped by the subsystem or pathway that their identifiers have in BiGG, VMH, KEGG or MetaCyc, so a group may be only a fragment of its pathway.

reaction | equation | compartment | EC | gene rule | PMID
12DGR161tipp: 1,2 diacylglycerol transport via flipping (periplasm to cytoplasm, n-C16:1) | 1,2-Diacyl-sn-glycerol (dihexadec-9-enoyl, n-C16:1) [periplasm] -> 1,2-Diacyl-sn-glycerol (dihexadec-9-enoyl, n-C16:1) [cytosol] | several | - | - | -
14GLUCANabcpp: 1,4-alpha-D-glucan transport via ABC system (periplasm) | ATP [cytosol] + H2O [cytosol] + 1,4-alpha-D-glucan [periplasm] -> 1,4-alpha-D-glucan [cytosol] + ADP [cytosol] + H+ [cytosol] + Phosphate [cytosol] | several | - | - | -
2AGPA120tipp: 2-Acyl-sn-glycero-3-phosphatidate (n-C12:0) transporter via facilitated diffusion (periplasm) | 2-dodecanoyl-sn-glycerol 3-phosphate [periplasm] -> 2-dodecanoyl-sn-glycerol 3-phosphate [cytosol] | several | - | WP_092937937.1 | -
2AGPA140tipp: 2-Acyl-sn-glycero-3-phosphatidate (n-C14:0) transporter via facilitated diffusion (periplasm) | 2-tetradecanoyl-sn-glycerol 3-phosphate [periplasm] -> 2-tetradecanoyl-sn-glycerol 3-phosphate [cytosol] | several | - | WP_092937937.1 | -
2AGPA141tipp: 2-Acyl-sn-glycero-3-phosphatidate (n-C14:1) transporter via facilitated diffusion (periplasm) | 2-tetradec-7-enoyl-sn-glycerol 3-phosphate [periplasm] -> 2-tetradec-7-enoyl-sn-glycerol 3-phosphate [cytosol] | several | - | WP_092937937.1 | -
2AGPA160tipp: 2-Acyl-sn-glycero-3-phosphatidate (n-C16:0) transporter via facilitated diffusion (periplasm) | 2-hexadecanoyl-sn-glycerol 3-phosphate [periplasm] -> 2-hexadecanoyl-sn-glycerol 3-phosphate [cytosol] | several | - | WP_092937937.1 | -
2AGPA161tipp: 2-Acyl-sn-glycero-3-phosphatidate (n-C16:1) transporter via facilitated diffusion (periplasm) | 2-hexadec-9-enoyl-sn-glycerol 3-phosphate [periplasm] -> 2-hexadec-9-enoyl-sn-glycerol 3-phosphate [cytosol] | several | - | WP_092937937.1 | -
2AGPA180tipp: 2-Acyl-sn-glycero-3-phosphatidate (n-C18:0) transporter via facilitated diffusion (periplasm) | 2-octadecanoyl-sn-glycerol 3-phosphate [periplasm] -> 2-octadecanoyl-sn-glycerol 3-phosphate [cytosol] | several | - | WP_092937937.1 | -
2AGPA181tipp: 2-Acyl-sn-glycero-3-phosphatidate (n-C18:1) transporter via facilitated diffusion (periplasm) | 2-octadec-11-enoyl-sn-glycerol 3-phosphate [periplasm] -> 2-octadec-11-enoyl-sn-glycerol 3-phosphate [cytosol] | several | - | WP_092937937.1 | -
2AGPE120tipp: 2-Acyl-sn-glycero-3-phosphoethanolamine (n-C12:0) transporter via facilitated diffusion (periplasm) | 2-Acyl-sn-glycero-3-phosphoethanolamine (n-C12:0) [periplasm] -> 2-Acyl-sn-glycero-3-phosphoethanolamine (n-C12:0) [cytosol] | several | - | WP_092937937.1 | -
2AGPE140tipp: 2-Acyl-sn-glycero-3-phosphoethanolamine (n-C14:0) transporter via facilitated diffusion (periplasm) | 2-Acyl-sn-glycero-3-phosphoethanolamine (n-C14:0) [periplasm] -> 2-Acyl-sn-glycero-3-phosphoethanolamine (n-C14:0) [cytosol] | several | - | WP_092937937.1 | -
2AGPE141tipp: 2-Acyl-sn-glycero-3-phosphoethanolamine (n-C14:1) transporter via facilitated diffusion (periplasm) | 2-Acyl-sn-glycero-3-phosphoethanolamine (n-C14:1) [periplasm] -> 2-Acyl-sn-glycero-3-phosphoethanolamine (n-C14:1) [cytosol] | several | - | WP_092937937.1 | -
2AGPE160tipp: 2-Acyl-sn-glycero-3-phosphoethanolamine (n-C16:0) transporter via facilitated diffusion (periplasm) | 2-Acyl-sn-glycero-3-phosphoethanolamine (n-C16:0) [periplasm] -> 2-Acyl-sn-glycero-3-phosphoethanolamine (n-C16:0) [cytosol] | several | - | WP_092937937.1 | -
2AGPE161tipp: 2-Acyl-sn-glycero-3-phosphoethanolamine (n-C16:1) transporter via facilitated diffusion (periplasm) | 2-Acyl-sn-glycero-3-phosphoethanolamine (n-C16:1) [periplasm] -> 2-Acyl-sn-glycero-3-phosphoethanolamine (n-C16:1) [cytosol] | several | - | WP_092937937.1 | -
2AGPE180tipp: 2-Acyl-sn-glycero-3-phosphoethanolamine (n-C18:0) transporter via facilitated diffusion (periplasm) | 2-Acyl-sn-glycero-3-phosphoethanolamine (n-C18:0) [periplasm] -> 2-Acyl-sn-glycero-3-phosphoethanolamine (n-C18:0) [cytosol] | several | - | WP_092937937.1 | -
2AGPE181tipp: 2-Acyl-sn-glycero-3-phosphoethanolamine (n-C18:1) transporter via facilitated diffusion (periplasm) | 2-Acyl-sn-glycero-3-phosphoethanolamine (n-C18:1) [periplasm] -> 2-Acyl-sn-glycero-3-phosphoethanolamine (n-C18:1) [cytosol] | several | - | WP_092937937.1 | -
2AGPG120tipp: 2-Acyl-sn-glycero-3-phosphoglycerol (n-C12:0) transporter via facilitated diffusion (periplasm) | 2-Acyl-sn-glycero-3-phosphoglycerol (n-C12:0) [periplasm] -> 2-Acyl-sn-glycero-3-phosphoglycerol (n-C12:0) [cytosol] | several | - | WP_092937937.1 | -
2AGPG140tipp: 2-Acyl-sn-glycero-3-phosphoglycerol (n-C14:0) transporter via facilitated diffusion (periplasm) | 2-Acyl-sn-glycero-3-phosphoglycerol (n-C14:0) [periplasm] -> 2-Acyl-sn-glycero-3-phosphoglycerol (n-C14:0) [cytosol] | several | - | WP_092937937.1 | -
2AGPG141tipp: 2-Acyl-sn-glycero-3-phosphoglycerol (n-C14:1) transporter via facilitated diffusion (periplasm) | 2-Acyl-sn-glycero-3-phosphoglycerol (n-C14:1) [periplasm] -> 2-Acyl-sn-glycero-3-phosphoglycerol (n-C14:1) [cytosol] | several | - | WP_092937937.1 | -
2AGPG160tipp: 2-Acyl-sn-glycero-3-phosphoglycerol (n-C16:0) transporter via facilitated diffusion (periplasm) | 2-Acyl-sn-glycero-3-phosphoglycerol (n-C16:0) [periplasm] -> 2-Acyl-sn-glycero-3-phosphoglycerol (n-C16:0) [cytosol] | several | - | WP_092937937.1 | -
2AGPG161tipp: 2-Acyl-sn-glycero-3-phosphoglycerol (n-C16:1) transporter via facilitated diffusion (periplasm) | 2-Acyl-sn-glycero-3-phosphoglycerol (n-C16:1) [periplasm] -> 2-Acyl-sn-glycero-3-phosphoglycerol (n-C16:1) [cytosol] | several | - | WP_092937937.1 | -
2AGPG180tipp: 2-Acyl-sn-glycero-3-phosphoglycerol (n-C18:0) transporter via facilitated diffusion (periplasm) | 2-Acyl-sn-glycero-3-phosphoglycerol (n-C18:0) [periplasm] -> 2-Acyl-sn-glycero-3-phosphoglycerol (n-C18:0) [cytosol] | several | - | WP_092937937.1 | -
2AGPG181tipp: 2-Acyl-sn-glycero-3-phosphoglycerol (n-C18:1) transporter via facilitated diffusion (periplasm) | 2-Acyl-sn-glycero-3-phosphoglycerol (n-C18:1) [periplasm] -> 2-Acyl-sn-glycero-3-phosphoglycerol (n-C18:1) [cytosol] | several | - | WP_092937937.1 | -
2DHGLCNkt_tpp: 2DHGLCNkt tpp | H+ [periplasm] + 2-Dehydro-D-gluconate [periplasm] -> H+ [cytosol] + 2-Dehydro-D-gluconate [cytosol] | several | - | - | -
3_4DHBZ1t_pp: 3,4DHBZ1t LPAREN pp RPAREN | H+ [periplasm] + 3,4-Dihydroxybenzoate [periplasm] <-> H+ [cytosol] + 3,4-Dihydroxybenzoate [cytosol] | several | - | WP_092942528.1 | -
3OXOADPt_pp: 3OXOADPt LPAREN pp RPAREN | H+ [periplasm] + 3-Oxoadipate [periplasm] <-> H+ [cytosol] + 3-Oxoadipate [cytosol] | several | - | WP_092937927.1 | -
4HBALDt2pp: 4-hydroxybenzoaldehyde transport in via proton symport  (periplasm) | H+ [periplasm] + 4-Hydroxybenzaldehyde [periplasm] -> H+ [cytosol] + 4-Hydroxybenzaldehyde [cytosol] | several | - | - | -
4HOXPACt2pp: 4 hydroxyphenylacetate transport in via proton symport periplasm | H+ [periplasm] + 4-Hydroxyphenylacetate [periplasm] -> H+ [cytosol] + 4-Hydroxyphenylacetate [cytosol] | several | - | WP_092936916.1 | -
ACACt2pp: Acetoacetate transport via proton symport  (periplasm) | Acetoacetate [periplasm] + H+ [periplasm] <-> Acetoacetate [cytosol] + H+ [cytosol] | several | - | WP_092938545.1 | -
ACt2rpp: Acetate reversible transport via proton symport (periplasm) | Acetate [periplasm] + H+ [periplasm] <-> Acetate [cytosol] + H+ [cytosol] | several | - | WP_092939654.1 or WP_092939800.1 | -
ACt4pp: Na+/Acetate symport (periplasm) | Acetate [periplasm] + Sodium [periplasm] <-> Acetate [cytosol] + Sodium [cytosol] | several | - | WP_092939800.1 | -
ALAabcpp: L-alanine transport via ABC system (periplasm) | ATP [cytosol] + H2O [cytosol] + L-Alanine [periplasm] -> ADP [cytosol] + L-Alanine [cytosol] + H+ [cytosol] + Phosphate [cytosol] | several | - | (WP_092937594.1 and WP_092937598.1 and WP_092937749.1 and WP_092939037.1 and WP_092941970.1) or (WP_092937594.1 and WP_092937749.1 and WP_092939037.1 and WP_092941970.1 and WP_092941974.1) | -
ALAALAabcpp: D-alanyl-D-alanine (DalaDala) transport via ABC system (periplasm) | ATP [cytosol] + H2O [cytosol] + D-Alanyl-D-alanine [periplasm] -> ADP [cytosol] + D-Alanyl-D-alanine [cytosol] + H+ [cytosol] + Phosphate [cytosol] | several | - | (WP_092936407.1 and WP_092937941.1 and WP_092940461.1 and WP_092940462.1 and WP_092940463.1) or (WP_092937531.1 and WP_092940461.1 and WP_092940462.1 and WP_092940463.1 and WP_092941764.1) or (WP_092940461.1 and WP_092940462.1 and WP_092940463.1 and WP_092940817.1 and WP_092941764.1) | -
ALAt2pp: L-alanine transport in via proton symport (periplasm) | L-Alanine [periplasm] + H+ [periplasm] -> L-Alanine [cytosol] + H+ [cytosol] | several | - | WP_092937096.1 or WP_092939466.1 | -
ALLTNt2rpp: Allantoin transport in via proton symport (periplasm) | Allantoin [periplasm] + H+ [periplasm] <-> Allantoin [cytosol] + H+ [cytosol] | several | - | WP_092939683.1 | -
ASNt2rpp: L-asparagine reversible transport via proton symport (periplasm) | L-Asparagine [periplasm] + H+ [periplasm] <-> L-Asparagine [cytosol] + H+ [cytosol] | several | - | - | -
ASO3t4pp: Arsenite transporter via sodium antiport (periplasm) | Arsenite [cytosol] + Sodium [periplasm] -> Sodium [cytosol] + Arsenite [periplasm] | several | - | WP_012202422.1 | -
ASO3t8pp: Arsenite efflux via ATP hydrolysis (periplasm) | Arsenite [cytosol] + ATP [cytosol] + H2O [cytosol] -> ADP [cytosol] + H+ [cytosol] + Phosphate [cytosol] + Arsenite [periplasm] | several | 3.6.3.16 | WP_092937464.1 | -
ASPabcpp: L-aspartate transport via ABC system (periplasm) | ATP [cytosol] + H2O [cytosol] + L-Aspartate [periplasm] -> ADP [cytosol] + L-Aspartate [cytosol] + H+ [cytosol] + Phosphate [cytosol] | several | 3.6.3.21 | WP_092938818.1 and WP_092938820.1 and WP_092938951.1 and WP_092941894.1 | -
ASPt2_2pp: Aspartate transport via proton symport (2 H) (periplasm) | L-Aspartate [periplasm] + 2 H+ [periplasm] -> L-Aspartate [cytosol] + 2 H+ [cytosol] | several | - | WP_092939654.1 | -
ASPt2pp: L-aspartate transport in via proton symport (periplasm) | L-Aspartate [periplasm] + H+ [periplasm] -> L-Aspartate [cytosol] + H+ [cytosol] | several | - | WP_092940548.1 | -
BALAt2pp: Beta-alanine transport in via proton symport (periplasm) | Beta-Alanine [periplasm] + H+ [periplasm] -> Beta-Alanine [cytosol] + H+ [cytosol] | several | - | WP_092937096.1 or WP_092939466.1 | -
BUTSO3abcpp: Butanesulfonate transport via ABC system (periplasm) | ATP [cytosol] + H2O [cytosol] + Butanesulfonate [periplasm] -> ADP [cytosol] + Butanesulfonate [cytosol] + H+ [cytosol] + Phosphate [cytosol] | several | - | (WP_092938101.1 and WP_092939045.1 and WP_092939047.1) or (WP_092940039.1 and WP_092940181.1 and WP_092940667.1) | -
BUTt2rpp: Butyrate transport via proton symport, reversible (periplasm) | Butyrate (n-C4:0) [periplasm] + H+ [periplasm] <-> Butyrate (n-C4:0) [cytosol] + H+ [cytosol] | several | - | WP_092938545.1 or WP_092939800.1 | -
BUTt4pp: Butyrate transport via sodium symport (periplasm) | Butyrate (n-C4:0) [periplasm] + Sodium [periplasm] -> Butyrate (n-C4:0) [cytosol] + Sodium [cytosol] | several | - | WP_092939800.1 | -
BZt1pp: Benzoate transport in via proton symport (periplasm) | H+ [periplasm] + Benzoate [periplasm] -> H+ [cytosol] + Benzoate [cytosol] | several | - | WP_092939654.1 or WP_092941215.1 | -
CGLYabcpp: L-Cysteinylglycine (Cys-Gly) transport via ABC system (periplasm) | ATP [cytosol] + H2O [cytosol] + Cys-Gly [periplasm] -> ADP [cytosol] + Cys-Gly [cytosol] + H+ [cytosol] + Phosphate [cytosol] | several | - | (WP_092936407.1 and WP_092937941.1 and WP_092940461.1 and WP_092940462.1 and WP_092940463.1) or (WP_092937531.1 and WP_092940461.1 and WP_092940462.1 and WP_092940463.1 and WP_092941764.1) or (WP_092940461.1 and WP_092940462.1 and WP_092940463.1 and WP_092940817.1 and WP_092941764.1) | -
CO2tpp: CO2 transporter via diffusion (periplasm) | CO2 [periplasm] <-> CO2 [cytosol] | several | - | none (spontaneous) | -
CRNabcpp: L-carnitine transport via ABC system (periplasm) | ATP [cytosol] + H2O [cytosol] + L-Carnitine [periplasm] -> ADP [cytosol] + L-Carnitine [cytosol] + H+ [cytosol] + Phosphate [cytosol] | several | - | WP_092940024.1 and WP_092940357.1 and WP_092940408.1 | -
CRNt2rpp: L-carnitine outward transport (H+ antiport) | L-Carnitine [periplasm] + H+ [periplasm] <-> L-Carnitine [cytosol] + H+ [cytosol] | several | - | WP_092939914.1 or WP_092942298.1 | -
CRNDabcpp: D-carnitine transport via ABC system (periplasm) | ATP [cytosol] + H2O [cytosol] + D-Carnitine [periplasm] -> ADP [cytosol] + D-Carnitine [cytosol] + H+ [cytosol] + Phosphate [cytosol] | several | - | WP_092940024.1 and WP_092940357.1 and WP_092940408.1 | -
CRNDt2rpp: D-carnitine outward transport (H+ antiport) | D-Carnitine [periplasm] + H+ [periplasm] <-> D-Carnitine [cytosol] + H+ [cytosol] | several | - | WP_092939914.1 or WP_092942298.1 | -
CTBTabcpp: Crotonobetaine transport via ABC system (periplasm) | ATP [cytosol] + H2O [cytosol] + Crotonobetaine [periplasm] -> ADP [cytosol] + Crotonobetaine [cytosol] + H+ [cytosol] + Phosphate [cytosol] | several | - | WP_092940024.1 and WP_092940357.1 and WP_092940408.1 | -
CTBTt2rpp: Cronobetaine outward transport (H+ antiport) | Crotonobetaine [periplasm] + H+ [periplasm] <-> Crotonobetaine [cytosol] + H+ [cytosol] | several | - | WP_092939914.1 or WP_092942298.1 | -
DALAt2pp: D-alanine transport in via proton symport (periplasm) | D-Alanine [periplasm] + H+ [periplasm] -> D-Alanine [cytosol] + H+ [cytosol] | several | - | WP_092937096.1 or WP_092939466.1 | -
DARBt3ipp: D-arabinose transport via proton antiport (periplasm) | H+ [periplasm] + D Arabinose [cytosol] -> H+ [cytosol] + D Arabinose [periplasm] | several | - | WP_092939655.1 or WP_092939858.1 | -
D_LACt2pp: D-lactate transport via proton symport (periplasm) | H+ [periplasm] + D-Lactate [periplasm] <-> H+ [cytosol] + D-Lactate [cytosol] | several | - | WP_092940224.1 | -
DSERt2pp: D-serine transport in via proton symport (periplasm) | H+ [periplasm] + D-Serine [periplasm] -> H+ [cytosol] + D-Serine [cytosol] | several | - | WP_092937096.1 or WP_092939466.1 | -
ETHSO3abcpp: Ethanesulfonate transport via ABC system (periplasm) | ATP [cytosol] + H2O [cytosol] + Ethanesulfonate [periplasm] -> ADP [cytosol] + Ethanesulfonate [cytosol] + H+ [cytosol] + Phosphate [cytosol] | several | - | (WP_092938101.1 and WP_092939045.1 and WP_092939047.1) or (WP_092940039.1 and WP_092940181.1 and WP_092940667.1) or (WP_092940104.1 and WP_092940108.1 and WP_092940109.1) | -
ETOHtrpp: Ethanol reversible transport via diffusion (periplasm) | Ethanol [periplasm] <-> Ethanol [cytosol] | several | - | none (spontaneous) | -
FACOAL40It2pp: Fatty-acid--CoA ligase (isobutanoate transport via vectoral Co-A coupling) | ATP [cytosol] + CoA [cytosol] + H+ [periplasm] + Isobutyrate [periplasm] -> AMP [cytosol] + H+ [cytosol] + Diphosphate [cytosol] + Isobutyryl-CoA [cytosol] | several | - | - | -
FE2Gabcpp: Iron (II) transport via ABC system (GTP) (periplasm) | GTP [cytosol] + H2O [cytosol] + Fe2+ [periplasm] -> Fe2+ [cytosol] + GDP [cytosol] + H+ [cytosol] + Phosphate [cytosol] | several | - | WP_092939199.1 | -
FE3Gabcpp: Iron (III) transport via ABC system (GTP) (periplasm) | GTP [cytosol] + H2O [cytosol] + Fe3+ [periplasm] -> Fe3+ [cytosol] + GDP [cytosol] + H+ [cytosol] + Phosphate [cytosol] | several | - | WP_092939199.1 | -
FEENTER2tpp: Enterochelin transport2 via ABC system periplasm | ATP [cytosol] + Enterochelin [cytosol] + H2O [cytosol] -> ADP [cytosol] + H+ [cytosol] + Phosphate [cytosol] + Enterochelin [periplasm] | several | - | WP_092941557.1 | -
FEENTERtpp: Enterochelin transport (secretion) | Enterochelin [cytosol] + H+ [periplasm] -> H+ [cytosol] + Enterochelin [periplasm] | several | - | WP_092938985.1 | -
FUMt2_2pp: Fumarate transport via proton symport (2 H) (periplasm) | Fumarate [periplasm] + 2 H+ [periplasm] -> Fumarate [cytosol] + 2 H+ [cytosol] | several | - | WP_092939654.1 | -
SUCFUMtpp: Succinate:fumarate antiporter (periplasm) | Succinate [cytosol] + Fumarate [periplasm] <-> Fumarate [cytosol] + Succinate [periplasm] | several | - | - | -
SUCCt2_2pp: Succinate transport via proton symport (2 H) (periplasm) | 2 H+ [periplasm] + Succinate [periplasm] -> 2 H+ [cytosol] + Succinate [cytosol] | several | - | WP_092939654.1 | -
CITt7pp: Citrate transport via succinate antiport (periplasm) | Succinate [cytosol] + Citrate [periplasm] -> Citrate [cytosol] + Succinate [periplasm] | several | - | WP_092937975.1 | -
CITt3pp: Citrate transport out via proton antiport (periplasm) | Citrate [cytosol] + H+ [periplasm] -> H+ [cytosol] + Citrate [periplasm] | several | - | - | -
CITt_kt: CITt kt | Citrate [periplasm] + H+ [periplasm] -> Citrate [cytosol] + H+ [cytosol] | several | - | WP_092936615.1 or WP_092939498.1 | -
G3PCabcpp: Sn-glycerol-3-phosphocholine transport via ABC system (periplasm) | ATP [cytosol] + H2O [cytosol] + Sn-Glycero-3-phosphocholine [periplasm] -> ADP [cytosol] + Sn-Glycero-3-phosphocholine [cytosol] + H+ [cytosol] + Phosphate [cytosol] | several | - | WP_092940840.1 and WP_092940841.1 and WP_092940842.1 and WP_092940862.1 | -
G3PEabcpp: Sn-glycerol-3-phosphoethanolamine transport via ABC system (periplasm) | ATP [cytosol] + H2O [cytosol] + Sn-Glycero-3-phosphoethanolamine [periplasm] -> ADP [cytosol] + Sn-Glycero-3-phosphoethanolamine [cytosol] + H+ [cytosol] + Phosphate [cytosol] | several | - | WP_092940840.1 and WP_092940841.1 and WP_092940842.1 and WP_092940862.1 | -
G3PGabcpp: Sn-glycerol-3-phosphoglycerol transport via ABC system (periplasm) | ATP [cytosol] + H2O [cytosol] + Glycerophosphoglycerol [periplasm] -> ADP [cytosol] + Glycerophosphoglycerol [cytosol] + H+ [cytosol] + Phosphate [cytosol] | several | - | WP_092940840.1 and WP_092940841.1 and WP_092940842.1 and WP_092940862.1 | -
G3PIabcpp: Sn-glycerol-3-phosphoethanolamine transport via ABC system (periplasm) | ATP [cytosol] + H2O [cytosol] + Sn-Glycero-3-phospho-1-inositol [periplasm] -> ADP [cytosol] + Sn-Glycero-3-phospho-1-inositol [cytosol] + H+ [cytosol] + Phosphate [cytosol] | several | - | WP_092940840.1 and WP_092940841.1 and WP_092940842.1 and WP_092940862.1 | -
G3PSabcpp: Sn-glycerol-3-phosphoserine transport via ABC system (periplasm) | ATP [cytosol] + H2O [cytosol] + Glycerophosphoserine [periplasm] -> ADP [cytosol] + Glycerophosphoserine [cytosol] + H+ [cytosol] + Phosphate [cytosol] | several | - | WP_092940840.1 and WP_092940841.1 and WP_092940842.1 and WP_092940862.1 | -
GALabcpp: D-galactose transport via ABC system (periplasm) | ATP [cytosol] + H2O [cytosol] + D-Galactose [periplasm] -> ADP [cytosol] + D-Galactose [cytosol] + H+ [cytosol] + Phosphate [cytosol] | several | 3.6.3.17 | (WP_092936540.1 and WP_092936548.1 and WP_092936550.1 and WP_092936552.1) or (WP_092936540.1 and WP_092936550.1 and WP_092936552.1 and WP_092940024.1) | -
GALCTNLt2pp: L-galactonate transport via proton symport (periplasm) | L-Galactonate [periplasm] + H+ [periplasm] -> L-Galactonate [cytosol] + H+ [cytosol] | several | - | WP_092937458.1 | -
GLCNt2rpp: D-gluconate transport via proton symport, reversible (periplasm) | D-Gluconate [periplasm] + H+ [periplasm] <-> D-Gluconate [cytosol] + H+ [cytosol] | several | - | WP_092937759.1 or WP_092939666.1 | -
GLNabcpp: L-glutamine transport via ABC system (periplasm) | ATP [cytosol] + H2O [cytosol] + L-Glutamine [periplasm] -> ADP [cytosol] + L-Glutamine [cytosol] + H+ [cytosol] + Phosphate [cytosol] | several | 3.6.3.21 | (WP_092938045.1 and WP_092940520.1) or (WP_092938045.1 and WP_092938047.1 and WP_092938049.1) or (WP_092938047.1 and WP_092938049.1 and WP_092939672.1) | -
GLUabcpp: L-glutamate transport via ABC system (periplasm) | ATP [cytosol] + H2O [cytosol] + L-Glutamate [periplasm] -> ADP [cytosol] + L-Glutamate [cytosol] + H+ [cytosol] + Phosphate [cytosol] | several | 3.6.3.21 | WP_092938818.1 and WP_092938820.1 and WP_092938951.1 and WP_092941894.1 | -
GLUt2rpp: L-glutamate transport via proton symport, reversible (periplasm) | L-Glutamate [periplasm] + H+ [periplasm] <-> L-Glutamate [cytosol] + H+ [cytosol] | several | - | WP_092940548.1 | -
GLYC2Pabcpp: Sn-Glycerol 2-phosphate transport via ABC system (periplasm) | ATP [cytosol] + H2O [cytosol] + Glycerol 2-phosphate [periplasm] -> ADP [cytosol] + Glycerol 2-phosphate [cytosol] + H+ [cytosol] + Phosphate [cytosol] | several | - | WP_092940840.1 and WP_092940841.1 and WP_092940842.1 and WP_092940862.1 | -
GLYC3Pabcpp: Sn-Glycerol 3-phosphate transport via ABC system (periplasm) | ATP [cytosol] + H2O [cytosol] + Glycerol 3-phosphate [periplasm] -> ADP [cytosol] + Glycerol 3-phosphate [cytosol] + H+ [cytosol] + Phosphate [cytosol] | several | 3.6.3.20 | WP_092940840.1 and WP_092940841.1 and WP_092940842.1 and WP_092940862.1 | -
GLYCLTt2rpp: Glycolate transport via proton symport, reversible (periplasm) | Glycolate [periplasm] + H+ [periplasm] <-> Glycolate [cytosol] + H+ [cytosol] | several | - | WP_092940224.1 | -
GLYCtpp: Glycerol transport via channel (periplasm) | Glycerol [cytosol] <-> Glycerol [periplasm] | several | - | none (spontaneous) | -
GLYt2pp: Glycine transport in via proton symport (periplasm) | Glycine [periplasm] + H+ [periplasm] -> Glycine [cytosol] + H+ [cytosol] | several | - | WP_092937096.1 or WP_092939466.1 | -
H2Otpp: H2O transport via diffusion (periplasm) | H2O [periplasm] <-> H2O [cytosol] | several | - | WP_092941228.1 (can also be spontaneous) | -
H2tpp: Hydrogen transport diffusion (periplasm) | H2 [periplasm] <-> H2 [cytosol] | several | - | none (spontaneous) | -
HEXt2rpp: Hexanoate transport via proton symport, reversible (periplasm) | H+ [periplasm] + Hexanoate (n-C6:0) [periplasm] <-> H+ [cytosol] + Hexanoate (n-C6:0) [cytosol] | several | - | WP_092938545.1 | -
HISabcpp: L-histidine transport via ABC system (periplasm) | ATP [cytosol] + H2O [cytosol] + L-Histidine [periplasm] -> ADP [cytosol] + H+ [cytosol] + L-Histidine [cytosol] + Phosphate [cytosol] | several | 3.6.3.21 | WP_092938045.1 and WP_092940520.1 | -
HISt2rpp: L-histidine reversible transport via proton symport (periplasm) | H+ [periplasm] + L-Histidine [periplasm] <-> H+ [cytosol] + L-Histidine [cytosol] | several | - | - | -
ICITt_kt: ICITt kt | H+ [periplasm] + Isocitrate [periplasm] <-> H+ [cytosol] + Isocitrate [cytosol] | several | - | WP_092936615.1 or WP_092939498.1 | -
ILEabcpp: L-isoleucine transport via ABC system (periplasm) | ATP [cytosol] + H2O [cytosol] + L-Isoleucine [periplasm] -> ADP [cytosol] + H+ [cytosol] + L-Isoleucine [cytosol] + Phosphate [cytosol] | several | - | (WP_092937594.1 and WP_092937598.1 and WP_092937749.1 and WP_092939037.1 and WP_092941970.1) or (WP_092937594.1 and WP_092937749.1 and WP_092939037.1 and WP_092941970.1 and WP_092941974.1) or (WP_092937594.1 and WP_092939037.1 and WP_092939967.1 and WP_092941970.1 and WP_092941974.1) or (WP_092939028.1 and WP_092941244.1 and WP_092941968.1 and WP_092941972.1 and WP_092941974.1) or (WP_092939028.1 and WP_092941968.1 and WP_092941970.1 and WP_092941972.1 and WP_092941974.1) | -
ISETACabcpp: Isethionate transport via ABC system (periplasm) | ATP [cytosol] + H2O [cytosol] + Isethionic acid [periplasm] -> ADP [cytosol] + H+ [cytosol] + Isethionic acid [cytosol] + Phosphate [cytosol] | several | - | (WP_092938101.1 and WP_092939045.1 and WP_092939047.1) or (WP_092940039.1 and WP_092940181.1 and WP_092940667.1) or (WP_092940104.1 and WP_092940108.1 and WP_092940109.1) | -
K2L4Aabcpp: KDO(2)-lipid IV A transport via ABC system (periplasm) | ATP [cytosol] + H2O [cytosol] + KDO(2)-lipid IV(A) [cytosol] -> ADP [cytosol] + H+ [cytosol] + Phosphate [cytosol] + KDO(2)-lipid IV(A) [periplasm] | several | - | WP_092938626.1 or WP_092939090.1 | -
LCTSt3ipp: Lactose transport via proton aniport (periplasm) | Lactose [cytosol] + H+ [periplasm] -> H+ [cytosol] + Lactose [periplasm] | several | - | WP_092939655.1 or WP_092939911.1 | -
LEUabcpp: L-leucine transport via ABC system (periplasm) | ATP [cytosol] + H2O [cytosol] + L-Leucine [periplasm] -> ADP [cytosol] + H+ [cytosol] + L-Leucine [cytosol] + Phosphate [cytosol] | several | - | (WP_092937594.1 and WP_092939037.1 and WP_092941970.1 and WP_092941974.1) or (WP_092937594.1 and WP_092937598.1 and WP_092937749.1 and WP_092939037.1 and WP_092941970.1) or (WP_092937594.1 and WP_092937598.1 and WP_092939037.1 and WP_092939967.1 and WP_092941970.1) or (WP_092937594.1 and WP_092937749.1 and WP_092939037.1 and WP_092941970.1 and WP_092941974.1) or (WP_092937594.1 and WP_092939037.1 and WP_092939967.1 and WP_092941970.1 and WP_092941974.1) or (WP_092939028.1 and WP_092941244.1 and WP_092941968.1 and WP_092941972.1 and WP_092941974.1) or (WP_092939028.1 and WP_092941968.1 and WP_092941970.1 and WP_092941972.1 and WP_092941974.1) | -